Organism: Manihot esculenta
Source: CassavaCyc enzyme list, placed on PMN pathways by enzyme name (computationally predicted pathway/genome database)

Reactions in order:
1. S-adenosyl-L-methionine + O-phosphoethanolamine => H+ + S-adenosyl-L-homocysteine + N-methylethanolamine phosphate (EC 2.1.1.103)
   enzyme: phosphoethanolamine N-methyltransferase, encoded by Manes.10G026200, Manes.08G056400, Manes.06G007100, Manes.03G163500, Manes.17G110500, Manes.14G171000, Manes.15G041600
2. S-adenosyl-L-methionine + N-methylethanolamine phosphate => H+ + N-dimethylethanolamine phosphate + S-adenosyl-L-homocysteine (EC 2.1.1.103)
   no enzyme is linked to this step in the database
3. H+ + N-dimethylethanolamine phosphate + CTP => CDP-N-dimethylethanolamine + diphosphate (EC 2.7.7)
   no enzyme is linked to this step in the database
4. CDP-N-dimethylethanolamine + a 1,2-diacyl-sn-glycerol => a phosphatidyl-N-dimethylethanolamine + CMP + H+ (EC 2.7.8)
   no enzyme is linked to this step in the database
5. S-adenosyl-L-methionine + a phosphatidyl-N-dimethylethanolamine => a phosphatidylcholine + S-adenosyl-L-homocysteine + H+ (EC 2.1.1.71)
   no enzyme is linked to this step in the database

Genes (7): Manes.10G026200, Manes.08G056400, Manes.06G007100, Manes.03G163500, Manes.17G110500, Manes.14G171000, Manes.15G041600

This is the pathway phosphatidylcholine biosynthesis IV

Identifier: PWY4FS-4
Pathway class: Phosphatidylcholine Biosynthesis
Evidence in the reference record: experimental
References: PMID 7998981, 16666464, 16666397

Summary (from the reference record of this pathway):
Phosphatidylcholine is one of the major constituents of membrane phospholipids (see superpathway of phospholipid biosynthesis II (plants)). The phosphatidylcholine biosynthetic pathways vary among different organisms. There are at least four alternative routes have been reported in plants. Two additional routes were reported in animals[PMID 438165] and bacteria[PMID 10858449]. 1) The Kennedy pathway (phosphatidylcholine biosynthesis I) depends on choline kinase and on the availability of choline. 2) The second pathway (phosphatidylcholine biosynthesis II) depends on three consecutive N-methylation steps that are carried out on phospho-bases, phosphoethanolamine, phospho-N-methylethanolamine, and phospho-N-dimethylethanolamine. 3) The third pathway (phosphatidylcholine biosynthesis IV) depends on an initial N-methylation with phospho-base phosphoethanolamine, and followed by two downstream N-methylations on phosphatidyl-bases, phosphatidyl-N-methylethanolamine and phosphatidyl-N-dimethylethanolamine. In plants, phosphatidyl-N-methylethanolamine is believed to be derived from CDP-methylethanolamine, whereas in animals, it is a direct methylation product from phosphatidylethanolamine[PMID 438165]. 4) The forth pathway (depicted here) depends on two N-methylations with phospho-base phosphoethanolamine and phospho-N-methylethanolamine, followed by a downstream N-methylation on phosphatidyl-base phosphatidyl-N-dimethylethanolamine. Radio tracer experiments with crude cell extracts suggested such a pathway in carrot[PMID 16666464] and in olive[PMID 7998981].
